Organism: Klebsiella michiganensis KCTC 1686. Proteins placed by automatic annotation (unreviewed entries).

Sub-pathway: S-methyl-5-thio-alpha-D-ribose 1-phosphate from S-methyl-5'-thioadenosine (hydrolase route)
Step 1 of 2: adenosylhomocysteine nucleosidase (EC 3.2.2.9); methylthioadenosine nucleosidase (EC 3.2.2.16). Genes: mtnN (KOX_11395, A0A0H3HC91)
  S-methyl-5'-thioadenosine + H2O = 5-(methylsulfanyl)-D-ribose + adenine [RHEA:13617]
  5'-deoxyadenosine + H2O = 5-deoxy-D-ribose + adenine [RHEA:29859]
  S-adenosyl-L-homocysteine + H2O = S-(5-deoxy-D-ribos-5-yl)-L-homocysteine + adenine [RHEA:17805]
Step 2 of 2: S-methyl-5-thioribose kinase (EC 2.7.1.100). Genes: mtnK (KOX_14020, A0A0H3H861)
  5-(methylsulfanyl)-D-ribose + ATP = 5-(methylsulfanyl)-alpha-D-ribose 1-phosphate + ADP + H(+) [RHEA:22312]

Sub-pathway: L-methionine from S-methyl-5-thio-alpha-D-ribose 1-phosphate
Step 1 of 6: S-methyl-5-thioribose-1-phosphate isomerase (EC 5.3.1.23). Genes: mtnA (KOX_14025, A0A0H3H7Q9)
  5-(methylsulfanyl)-alpha-D-ribose 1-phosphate = 5-(methylsulfanyl)-D-ribulose 1-phosphate [RHEA:19989]
  5-deoxy-alpha-D-ribose 1-phosphate = 5-deoxy-D-ribulose 1-phosphate [RHEA:61296]
Step 2 of 6: methylthioribulose 1-phosphate dehydratase (EC 4.2.1.109). Genes: mtnB (KOX_14065, A0A0H3HAG9)
  5-(methylsulfanyl)-D-ribulose 1-phosphate = 5-methylsulfanyl-2,3-dioxopentyl phosphate + H2O [RHEA:15549]
Step 3 of 6: acireductone synthase (EC 3.1.3.77). Genes: mtnC (KOX_14115, A0A0H3HAH7)
  5-methylsulfanyl-2,3-dioxopentyl phosphate + H2O = 1,2-dihydroxy-5-(methylsulfanyl)pent-1-en-3-one + phosphate [RHEA:21700]
Step 5 of 6: acireductone dioxygenase (Ni(2+)-requiring) (EC 1.13.11.53); acireductone dioxygenase (Fe(2+)-requiring) (EC 1.13.11.54). Genes: mtnD (KOX_14110, A0A0H3H5C9)
  1,2-dihydroxy-5-(methylsulfanyl)pent-1-en-3-one + O2 = 3-(methylsulfanyl)propanoate + CO + formate + 2 H(+) [RHEA:14161]
  1,2-dihydroxy-5-(methylsulfanyl)pent-1-en-3-one + O2 = 4-methylsulfanyl-2-oxobutanoate + formate + 2 H(+) [RHEA:24504]

Pathway: L-methionine biosynthesis via salvage pathway (amino-acid biosynthesis) in Klebsiella michiganensis KCTC 1686.
